A KEGG organism pathway
Organism: Flavobacterium flavipigmentatum (Prokaryotes > Bacteria > Bacteroidota > Flavobacterium)
The steps and any description are KEGG's general ones. This genome's genes are matched to them by orthology.

Reactions:
Leukotriene A4 => Leukotriene B4. Leukotriene A4 + H2O <=> Leukotriene B4 (R03057, EC 3.3.2.6). Catalysed by leukotriene-A4 hydrolase: LNP22_07560.

Other genes on the map:
LNP22_08835: phospholipase

Name of this pathway: Arachidonic acid metabolism - Flavobacterium flavipigmentatum
KEGG pathway ffv00590
Class: Metabolism > Lipid metabolism
